CMP-3-deoxy-D-manno-octulosonate biosynthesis in Hydrogenovibrio thermophilus

Class: Nucleotide-sugar biosynthesis. Proteins placed by automatic annotation (unreviewed entries).

Sub-pathway: CMP-3-deoxy-D-manno-octulosonate from 3-deoxy-D-manno-octulosonate and CTP
Step 1 of 1: 3-deoxy-manno-octulosonate cytidylyltransferase (EC 2.7.7.38). Genes: kdsB (EPV75_05430, A0A410H2W7), kdsB (EPV75_11765, A0A410H5V7)
  3-deoxy-alpha-D-manno-oct-2-ulosonate + CTP = CMP-3-deoxy-beta-D-manno-octulosonate + diphosphate [RHEA:23448]
